# Protein modification > lipidation > glycophosphatidylinositol (GPI) anchor addition > GPI pre-assembly > mannosyltransferase-III (PIG-B)

Organism: Solanum lycopersicum
Source: MapMan bin assignment (MapMan store resource 539)

Genes assigned to this bin (1):
- Solyc07g006330

Identifier: 18.3.4.1.5
Parent bin: Protein modification > lipidation > glycophosphatidylinositol (GPI) anchor addition > GPI pre-assembly
